Purine nucleoside salvage in Streptococcus hillyeri

Class: Purine metabolism. Proteins placed by automatic annotation (unreviewed entries).

Member: purine-nucleoside phosphorylase (EC 2.4.2.1). Genes: EAF07_03185 (A0A3L9DSL0)
  a purine 2'-deoxy-D-ribonucleoside + phosphate = a purine nucleobase + 2-deoxy-alpha-D-ribose 1-phosphate [RHEA:36431]
